Ubiquinone biosynthesis in Pseudomonas kuykendallii

Class: Cofactor biosynthesis. Proteins placed by automatic annotation (unreviewed entries).

Member: chorismate lyase (EC 4.1.3.40). Genes: ubiC (SAMN05216287_0565, A0A1H2S7B1)
  chorismate = 4-hydroxybenzoate + pyruvate [RHEA:16505]
Member: 4-hydroxybenzoate polyprenyltransferase (EC 2.5.1.39). Genes: ubiA (SAMN05216287_0564, A0A1H2S774)
  all-trans-octaprenyl diphosphate + 4-hydroxybenzoate = 4-hydroxy-3-(all-trans-octaprenyl)benzoate + diphosphate [RHEA:27782]
Member: 2-methoxy-6-polyprenyl-1,4-benzoquinol methylase (EC 2.1.1.201); demethylmenaquinone methyltransferase (EC 2.1.1.163). Genes: ubiE (SAMN05216287_1303, A0A2W5CUG7)
  a 2-methoxy-6-(all-trans-polyprenyl)benzene-1,4-diol + S-adenosyl-L-methionine = a 5-methoxy-2-methyl-3-(all-trans-polyprenyl)benzene-1,4-diol + S-adenosyl-L-homocysteine + H(+) [RHEA:28286]
  a 2-demethylmenaquinol + S-adenosyl-L-methionine = a menaquinol + S-adenosyl-L-homocysteine + H(+) [RHEA:42640]
Member: 4-hydroxy-3-polyprenylbenzoate decarboxylase (EC 4.1.1.98). Genes: ubiD (SAMN05216287_0379, A0A1H2RJ73)
  a 4-hydroxy-3-(all-trans-polyprenyl)benzoate + H(+) = a 2-(all-trans-polyprenyl)phenol + CO2 [RHEA:41680]
Member: 3-demethylubiquinol 3-O-methyltransferase (EC 2.1.1.64); 2-polyprenyl-6-hydroxyphenol methylase (EC 2.1.1.222). Genes: ubiG (SAMN05216287_4340, A0A1H3GGR3)
  a 3-demethylubiquinol + S-adenosyl-L-methionine = a ubiquinol + S-adenosyl-L-homocysteine + H(+) [RHEA:44380]
  a 3-(all-trans-polyprenyl)benzene-1,2-diol + S-adenosyl-L-methionine = a 2-methoxy-6-(all-trans-polyprenyl)phenol + S-adenosyl-L-homocysteine + H(+) [RHEA:31411]
Member: 3-demethoxyubiquinol 3-hydroxylase (EC 1.14.99.60). Genes: coq7 (SAMN05216287_1014, A0A2W5CTR5)
  a 5-methoxy-2-methyl-3-(all-trans-polyprenyl)benzene-1,4-diol + AH2 + O2 = a 3-demethylubiquinol + A + H2O [RHEA:50908]
Other members. Genes: SAMN05216287_0362 (A0A1H2RHV1), SAMN05216287_0363 (A0A1H2RJS6), ubiK (SAMN05216287_0504, A0A1H2S1Z2), ubiB (SAMN05216287_1301, A0A1H2VNQ3), ubiJ (SAMN05216287_1302, A0A1H2VP19)
